A KEGG organism pathway
Organism: Alteromonas ulvae (Prokaryotes > Bacteria > other Gammaproteobacteria > Alteromonas)
The steps and any description are KEGG's general ones. This genome's genes are matched to them by orthology.
Only part of this genome's gene assignments is listed here.

## Reactions
- 5-Oxopentanoate <=> Glutarate. 5-Oxopentanoate + NAD+ + H2O <=> Glutarate + NADH + H+ (R02401, EC 1.2.1.20). Catalysed by succinate-semialdehyde dehydrogenase / glutarate-semialdehyde dehydrogenase: ACOJR9_18340.
- Crotonoyl-CoA => (S)-3-Hydroxybutanoyl-CoA. (S)-3-Hydroxybutanoyl-CoA <=> Crotonoyl-CoA + H2O (R03026, EC 4.2.1.17). Catalysed by 3-hydroxyacyl-CoA dehydrogenase / enoyl-CoA hydratase / 3-hydroxybutyryl-CoA epimerase: fadJ (ACOJR9_05995); 3-hydroxyacyl-CoA dehydrogenase / enoyl-CoA hydratase / 3-hydroxybutyryl-CoA epimerase / enoyl-CoA isomerase: fadB (ACOJR9_02915).
- (S)-3-Hydroxybutanoyl-CoA <=> Acetoacetyl-CoA. (S)-3-Hydroxybutanoyl-CoA + NAD+ <=> Acetoacetyl-CoA + NADH + H+ (R01975, EC 1.1.1.35). Catalysed by 3-hydroxyacyl-CoA dehydrogenase / enoyl-CoA hydratase / 3-hydroxybutyryl-CoA epimerase: fadJ; 3-hydroxyacyl-CoA dehydrogenase / enoyl-CoA hydratase / 3-hydroxybutyryl-CoA epimerase / enoyl-CoA isomerase: fadB.
- Acetoacetyl-CoA => Acetyl-CoA. 2 Acetyl-CoA <=> CoA + Acetoacetyl-CoA (R00238, EC 2.3.1.9). Catalysed by acetyl-CoA C-acetyltransferase: ACOJR9_08310.
- L-Lysine <=> D-Lysine (R00460, EC 5.1.1.10). Catalysed by amino-acid racemase: ACOJR9_18485.
- [Dihydrolipoyllysine-residue succinyltransferase] S-glutaryldihydrolipoyllysine => Glutaryl-CoA. Glutaryl-CoA + Enzyme N6-(dihydrolipoyl)lysine <=> CoA + [Dihydrolipoyllysine-residue succinyltransferase] S-glutaryldihydrolipoyllysine (R02571, EC 2.3.1.61). Catalysed by 2-oxoglutarate dehydrogenase E2 component (dihydrolipoamide succinyltransferase): odhB (ACOJR9_09370).
- Enzyme N6-(dihydrolipoyl)lysine => Enzyme N6-(lipoyl)lysine. Enzyme N6-(dihydrolipoyl)lysine + NAD+ <=> Enzyme N6-(lipoyl)lysine + NADH + H+ (R07618, EC 1.8.1.4). Catalysed by dihydrolipoyl dehydrogenase: lpdA (ACOJR9_14425).
- D-Lysine <=> 6-Amino-2-oxohexanoate. D-Lysine + 2-Oxo acid <=> 6-Amino-2-oxohexanoate + D-Amino acid (R02851, EC 2.6.1.21). Catalysed by D-alanine transaminase: ACOJR9_08680.
- 4-Trimethylammoniobutanal => 4-Trimethylammoniobutanoate. 4-Trimethylammoniobutanal + NAD+ + H2O <=> 4-Trimethylammoniobutanoate + NADH + H+ (R03283, EC 1.2.1.3). Catalysed by aldehyde dehydrogenase (NAD+): ACOJR9_02405.

Name of this pathway: Lysine degradation - Alteromonas ulvae
KEGG pathway auv00310
Class: Metabolism > Amino acid metabolism
